Organism: Schrenkiella parvula
Source: MapMan bin assignment (PLAZA 5.0)

Genes assigned to this bin (1):
- Sp5g19120

MapMan bin: Protein biosynthesis > organelle machinery > mitochondrial ribosome > small ribosomal subunit proteome > component mtRPS5
Identifier: 17.7.1.2.4
Parent bin: Protein biosynthesis > organelle machinery > mitochondrial ribosome > small ribosomal subunit proteome
